(R)-pantothenate biosynthesis in Porphyromonas crevioricanis

Class: Cofactor biosynthesis. Proteins placed by automatic annotation (unreviewed entries).

Sub-pathway: (R)-pantoate from 3-methyl-2-oxobutanoate
Step 1 of 2: 3-methyl-2-oxobutanoate hydroxymethyltransferase (EC 2.1.2.11). Genes: panB (NCTC12858_01669, A0A0A2FQB9)
  (6R)-5,10-methylene-5,6,7,8-tetrahydrofolate + 3-methyl-2-oxobutanoate + H2O = 2-dehydropantoate + (6S)-5,6,7,8-tetrahydrofolate [RHEA:11824]

Sub-pathway: beta-alanine from L-aspartate
Step 1 of 1: aspartate 1-decarboxylase (EC 4.1.1.11). Genes: panD (NCTC12858_00379, A0A2X4PF81)
  L-aspartate + H(+) = beta-alanine + CO2 [RHEA:19497]

Sub-pathway: (R)-pantothenate from (R)-pantoate and beta-alanine
Step 1 of 1: pantoate--beta-alanine ligase (AMP-forming) (EC 6.3.2.1). Genes: panC (NCTC12858_00096, A0A2X4PI11)
  (R)-pantoate + beta-alanine + ATP = (R)-pantothenate + AMP + diphosphate + H(+) [RHEA:10912]
